A KEGG organism pathway
Organism: Coriobacterium glomerans (Prokaryotes > Bacteria > Actinomycetota > Coriobacterium)
Derived from the reference map by orthology, which does not show that the pathway is active here.

## Reactions
  L-Tyrosine => L-Tyrosyl-tRNA(Tyr). ATP + L-Tyrosine + tRNA(Tyr) <=> AMP + Diphosphate + L-Tyrosyl-tRNA(Tyr) (R02918, EC 6.1.1.1). Catalysed by tyrosyl-tRNA synthetase: Corgl_1292.
  L-Alanine => L-Alanyl-tRNA. ATP + L-Alanine + tRNA(Ala) <=> AMP + Diphosphate + L-Alanyl-tRNA (R03038, EC 6.1.1.7). Catalysed by alanyl-tRNA synthetase: Corgl_1002.
  L-Arginine => L-Arginyl-tRNA(Arg). ATP + L-Arginine + tRNA(Arg) <=> AMP + Diphosphate + L-Arginyl-tRNA(Arg) (R03646, EC 6.1.1.19). Catalysed by arginyl-tRNA synthetase: Corgl_1144.
  L-Asparagine => L-Asparaginyl-tRNA(Asn). ATP + L-Asparagine + tRNA(Asn) <=> AMP + Diphosphate + L-Asparaginyl-tRNA(Asn) (R03648, EC 6.1.1.22). Catalysed by asparaginyl-tRNA synthetase: Corgl_1369.
  L-Asparaginyl-tRNA(Asn) => L-Aspartyl-tRNA(Asn). L-Asparaginyl-tRNA(Asn) + L-Glutamate + Orthophosphate + ADP <=> L-Aspartyl-tRNA(Asn) + L-Glutamine + ATP + H2O (R04212, EC 6.3.5.6). Catalysed by aspartyl-tRNA(Asn)/glutamyl-tRNA(Gln) amidotransferase subunit A: Corgl_1436; aspartyl-tRNA(Asn)/glutamyl-tRNA(Gln) amidotransferase subunit B: Corgl_1435; aspartyl-tRNA(Asn)/glutamyl-tRNA(Gln) amidotransferase subunit C: Corgl_1437.
  L-Cysteine => L-Cysteinyl-tRNA(Cys). ATP + L-Cysteine + tRNA(Cys) <=> AMP + Diphosphate + L-Cysteinyl-tRNA(Cys) (R03650, EC 6.1.1.16). Catalysed by cysteinyl-tRNA synthetase: Corgl_1378.
  Glutaminyl-tRNA => L-Glutamyl-tRNA(Gln). Glutaminyl-tRNA + L-Glutamate + Orthophosphate + ADP <=> L-Glutamyl-tRNA(Gln) + L-Glutamine + ATP + H2O (R03905, EC 6.3.5.7). Catalysed by aspartyl-tRNA(Asn)/glutamyl-tRNA(Gln) amidotransferase subunit A: Corgl_1436; aspartyl-tRNA(Asn)/glutamyl-tRNA(Gln) amidotransferase subunit B: Corgl_1435; aspartyl-tRNA(Asn)/glutamyl-tRNA(Gln) amidotransferase subunit C: Corgl_1437.
  Glycine => Glycyl-tRNA(Gly). ATP + Glycine + tRNA(Gly) <=> AMP + Diphosphate + Glycyl-tRNA(Gly) (R03654, EC 6.1.1.14). Catalysed by glycyl-tRNA synthetase alpha chain: Corgl_0873; glycyl-tRNA synthetase beta chain: Corgl_0874.
  L-Histidine => L-Histidyl-tRNA(His). ATP + L-Histidine + tRNA(His) <=> AMP + Diphosphate + L-Histidyl-tRNA(His) (R03655, EC 6.1.1.21). Catalysed by histidyl-tRNA synthetase: Corgl_1469.
  L-Isoleucine => L-Isoleucyl-tRNA(Ile). ATP + L-Isoleucine + tRNA(Ile) <=> AMP + Diphosphate + L-Isoleucyl-tRNA(Ile) (R03656, EC 6.1.1.5). Catalysed by isoleucyl-tRNA synthetase: Corgl_1018.
  L-Leucine => L-Leucyl-tRNA. ATP + L-Leucine + tRNA(Leu) <=> AMP + Diphosphate + L-Leucyl-tRNA (R03657, EC 6.1.1.4). Catalysed by leucyl-tRNA synthetase: Corgl_1046.
  L-Lysine => L-Lysyl-tRNA. ATP + L-Lysine + tRNA(Lys) <=> AMP + Diphosphate + L-Lysyl-tRNA (R03658, EC 6.1.1.6). Catalysed by lysyl-tRNA synthetase, class II: Corgl_1395.
  L-Methionine => L-Methionyl-tRNA. ATP + L-Methionine + tRNA(Met) <=> AMP + Diphosphate + L-Methionyl-tRNA (R03659, EC 6.1.1.10). Catalysed by methionyl-tRNA synthetase: Corgl_0354, Corgl_1153.
  L-Methionyl-tRNA + 10-Formyltetrahydrofolate <=> Tetrahydrofolate + N-Formylmethionyl-tRNA (R03940, EC 2.1.2.9). Catalysed by methionyl-tRNA formyltransferase: Corgl_1077.
  L-Phenylalanine => L-Phenylalanyl-tRNA(Phe). ATP + L-Phenylalanine + tRNA(Phe) <=> AMP + Diphosphate + L-Phenylalanyl-tRNA(Phe) (R03660, EC 6.1.1.20). Catalysed by phenylalanyl-tRNA synthetase alpha chain: Corgl_1488; phenylalanyl-tRNA synthetase beta chain: Corgl_1487.
  L-Proline => L-Prolyl-tRNA(Pro). ATP + L-Proline + tRNA(Pro) <=> AMP + Diphosphate + L-Prolyl-tRNA(Pro) (R03661, EC 6.1.1.15). Catalysed by prolyl-tRNA synthetase: Corgl_0893.
  L-Serine => L-Seryl-tRNA(Ser). ATP + L-Serine + tRNA(Ser) <=> AMP + Diphosphate + L-Seryl-tRNA(Ser) (R03662, EC 6.1.1.11). Catalysed by seryl-tRNA synthetase: Corgl_0242.
  L-Threonine => L-Threonyl-tRNA(Thr). ATP + L-Threonine + tRNA(Thr) <=> AMP + Diphosphate + L-Threonyl-tRNA(Thr) (R03663, EC 6.1.1.3). Catalysed by threonyl-tRNA synthetase: Ser-tRNA(Thr) (Corgl_0815).
  L-Tryptophan => L-Tryptophanyl-tRNA(Trp). ATP + L-Tryptophan + tRNA(Trp) <=> AMP + Diphosphate + L-Tryptophanyl-tRNA(Trp) (R03664, EC 6.1.1.2). Catalysed by tryptophanyl-tRNA synthetase: Corgl_0664.
  L-Valine => L-Valyl-tRNA(Val). ATP + L-Valine + tRNA(Val) <=> AMP + Diphosphate + L-Valyl-tRNA(Val) (R03665, EC 6.1.1.9). Catalysed by valyl-tRNA synthetase: Corgl_0808.
  L-Aspartate => L-Aspartyl-tRNA(Asp). tRNA(Asp) + L-Aspartate + ATP <=> L-Aspartyl-tRNA(Asp) + Diphosphate + AMP (R05577, EC 6.1.1.12). Catalysed by aspartyl-tRNA synthetase: Corgl_1461.
  L-Glutamate => L-Glutamyl-tRNA(Glu). tRNA(Glu) + L-Glutamate + ATP <=> L-Glutamyl-tRNA(Glu) + Diphosphate + AMP (R05578, EC 6.1.1.17). Catalysed by glutamyl-tRNA synthetase: Corgl_0477, Corgl_1081.
  L-Serine => L-Seryl-tRNA(Sec). ATP + L-Serine + tRNA(Sec) <=> AMP + Diphosphate + L-Seryl-tRNA(Sec) (R08218, EC 6.1.1.11). Catalysed by seryl-tRNA synthetase: Corgl_0242.

## Other genes on the map
  Corgl_R0001: tRNA Ile [K14227]
  Corgl_R0002: tRNA Ala [K14218]
  Corgl_R0003: tRNA Ser [K14233]
  Corgl_R0004: tRNA Ser [K14233]
  Corgl_R0005: tRNA Asp [K14221]
  Corgl_R0007: tRNA Glu [K14224]
  Corgl_R0008: tRNA Val [K14237]
  Corgl_R0009: tRNA Pro [K14232]
  Corgl_R0010: tRNA Thr [K14234]
  Corgl_R0011: tRNA Tyr [K14236]
  Corgl_R0012: tRNA Thr [K14234]
  Corgl_R0013: tRNA Met [K14230]
  Corgl_R0014: tRNA Trp [K14235]
  Corgl_R0015: tRNA Leu [K14228]
  Corgl_R0016: tRNA Cys [K14222]
  Corgl_R0017: tRNA Gly [K14225]
  Corgl_R0018: tRNA Val [K14237]
  Corgl_R0019: tRNA Leu [K14228]
  Corgl_R0020: tRNA Leu [K14228]
  Corgl_R0021: tRNA Lys [K14229]
  Corgl_R0022: tRNA His [K14226]
  Corgl_R0023: tRNA Arg [K14219]
  Corgl_R0024: tRNA Gln [K14223]
  Corgl_R0025: tRNA Glu [K14224]
  Corgl_R0026: tRNA Glu [K14224]
  Corgl_R0027: tRNA Asn [K14220]
  Corgl_R0028: tRNA Pro [K14232]
  Corgl_R0029: tRNA Val [K14237]
  Corgl_R0030: tRNA Met [K14230]
  Corgl_R0031: tRNA Ala [K14218]
  Corgl_R0032: tRNA Arg [K14219]
  Corgl_R0033: tRNA Leu [K14228]
  Corgl_R0034: tRNA Pro [K14232]
  Corgl_R0035: tRNA Gly [K14225]
  Corgl_R0038: tRNA Ala [K14218]
  Corgl_R0042: tRNA Leu [K14228]
  Corgl_R0043: tRNA Ser [K14233]
  Corgl_R0044: tRNA Thr [K14234]
  Corgl_R0045: tRNA Arg [K14219]
  Corgl_R0046: tRNA Phe [K14231]
  Corgl_R0047: tRNA Gln [K14223]
  Corgl_R0051: tRNA Arg [K14219]
  Corgl_R0053: tRNA Ser [K14233]
  Corgl_R0054: tRNA Lys [K14229]
  Corgl_R0055: tRNA Gly [K14225]

## Compounds on the reference map, across all species
L-Glutamate; Glycine; L-Alanine; L-Lysine; L-Aspartate; L-Arginine; L-Glutamine; L-Serine; L-Methionine; L-Tryptophan; L-Phenylalanine; L-Tyrosine; L-Cysteine; Tetrahydrofolate; L-Leucine; L-Histidine; L-Proline; L-Asparagine; L-Valine; L-Threonine; 10-Formyltetrahydrofolate; L-Isoleucine; L-Alanyl-tRNA; O-Phospho-L-serine; L-Lysyl-tRNA; L-Leucyl-tRNA; L-Arginyl-tRNA(Arg); Glutaminyl-tRNA; Glycyl-tRNA(Gly); L-Methionyl-tRNA; L-Seryl-tRNA(Ser); L-Valyl-tRNA(Val); L-Prolyl-tRNA(Pro); L-Tyrosyl-tRNA(Tyr); L-Aspartyl-tRNA(Asp); L-Glutamyl-tRNA(Glu); L-Histidyl-tRNA(His); L-Threonyl-tRNA(Thr); L-Cysteinyl-tRNA(Cys); L-Isoleucyl-tRNA(Ile); N-Formylmethionyl-tRNA; L-Asparaginyl-tRNA(Asn); L-Phenylalanyl-tRNA(Phe); L-Tryptophanyl-tRNA(Trp); L-Glutamyl-tRNA(Gln); L-Aspartyl-tRNA(Asn); L-Seryl-tRNA(Sec); L-Selenocysteinyl-tRNA(Sec); L-Pyrrolysine; O-Phosphoseryl-tRNA(Sec); O-Phosphoseryl-tRNA(Cys); L-Pyrrolysyl-tRNA(Pyl)

Name of this pathway: Aminoacyl-tRNA biosynthesis - Coriobacterium glomerans
KEGG pathway cgo00970
Class: Genetic Information Processing > Translation

## Related pathways
  Alanine, aspartate and glutamate metabolism; Glycine, serine and threonine metabolism; Cysteine and methionine metabolism; Valine, leucine and isoleucine biosynthesis; Lysine biosynthesis; Arginine and proline metabolism; Phenylalanine, tyrosine and tryptophan biosynthesis
